Pathway: Teichoic acid biosynthesis - Microcella daejeonensis
KEGG pathway mdb00552
Organism: Microcella daejeonensis (Prokaryotes > Bacteria > Actinomycetota > Microcella)
Genes are placed on KEGG's reference pathway by orthology. The organism may not use every step.
Class: Metabolism > Glycan biosynthesis and metabolism

Reactions
* di-trans,poly-cis-Undecaprenyl diphosphate => di-trans,poly-cis-Undecaprenyl phosphate. di-trans,poly-cis-Undecaprenyl diphosphate + H2O <=> di-trans,poly-cis-Undecaprenyl phosphate + Orthophosphate (R05627, EC 3.6.1.27). Catalysed by undecaprenyl-diphosphatase: OVN18_12290.
* UDP-N-acetyl-D-glucosamine + di-trans,poly-cis-Undecaprenyl phosphate => N-Acetyl-alpha-D-glucosaminyl-diphospho-ditrans,octacis-undecaprenol. UDP-N-acetyl-D-glucosamine + di-trans,poly-cis-Undecaprenyl phosphate <=> N-Acetyl-alpha-D-glucosaminyl-diphospho-ditrans,octacis-undecaprenol + UMP (R12859, EC 2.7.8.33). Catalysed by UDP-GlcNAc:undecaprenyl-phosphate/decaprenyl-phosphate GlcNAc-1-phosphate transferase: OVN18_10300.
* PolyGroP-WTA + UDP-D-glucose => alpha-Glycosylated WTA. n UDP-D-glucose + PolyGroP-WTA <=> n UDP + alpha-Glycosylated WTA (R12862, EC 2.4.1.52). Catalysed by poly(glycerol-phosphate) alpha-glucosyltransferase: OVN18_04365.
